Pathway: Purine metabolism - Macrococcus brunensis
KEGG pathway mbru00230
Organism: Macrococcus brunensis (Prokaryotes > Bacteria > Bacilli > Macrococcus)
Derived from the reference map by orthology, which does not show that the pathway is active here.
Class: Metabolism > Nucleotide metabolism

De novo purine biosynthesis, PRPP + glutamine => IMP (module M00048, complete in this genome)
1) 5-Phospho-alpha-D-ribose 1-diphosphate + L-Glutamine => 5-Phosphoribosylamine. 5-Phosphoribosylamine + Diphosphate + L-Glutamate <=> L-Glutamine + 5-Phospho-alpha-D-ribose 1-diphosphate + H2O (R01072, EC 2.4.2.14). Catalysed by amidophosphoribosyltransferase: purF (MGG13_04205).
2) 5-Phosphoribosylamine => 5'-Phosphoribosylglycinamide. ATP + 5-Phosphoribosylamine + Glycine <=> ADP + Orthophosphate + 5'-Phosphoribosylglycinamide (R04144, EC 6.3.4.13). Catalysed by phosphoribosylamine---glycine ligase: purD (MGG13_04225).
3) 5'-Phosphoribosylglycinamide => 5'-Phosphoribosyl-N-formylglycinamide. 10-Formyltetrahydrofolate + 5'-Phosphoribosylglycinamide <=> Tetrahydrofolate + 5'-Phosphoribosyl-N-formylglycinamide (R04325, EC 2.1.2.2). Catalysed by phosphoribosylglycinamide formyltransferase 1: purN (MGG13_04215).
4) 5'-Phosphoribosyl-N-formylglycinamide => 2-(Formamido)-N1-(5'-phosphoribosyl)acetamidine. ATP + 5'-Phosphoribosyl-N-formylglycinamide + L-Glutamine + H2O <=> ADP + Orthophosphate + 2-(Formamido)-N1-(5'-phosphoribosyl)acetamidine + L-Glutamate (R04463, EC 6.3.5.3). Catalysed by phosphoribosylformylglycinamidine synthase subunit PurS: purS (MGG13_04190); phosphoribosylformylglycinamidine synthase subunit PurQ / glutaminase: purQ (MGG13_04195); phosphoribosylformylglycinamidine synthase subunit PurL: purL (MGG13_04200).
5) 2-(Formamido)-N1-(5'-phosphoribosyl)acetamidine => Aminoimidazole ribotide. ATP + 2-(Formamido)-N1-(5'-phosphoribosyl)acetamidine <=> ADP + Orthophosphate + Aminoimidazole ribotide (R04208, EC 6.3.3.1). Catalysed by phosphoribosylformylglycinamidine cyclo-ligase: purM (MGG13_04210).
6) Aminoimidazole ribotide => 5-Carboxyamino-1-(5-phospho-D-ribosyl)imidazole. ATP + Aminoimidazole ribotide + HCO3- <=> ADP + Orthophosphate + 5-Carboxyamino-1-(5-phospho-D-ribosyl)imidazole (R07404, EC 6.3.4.18). Catalysed by 5-(carboxyamino)imidazole ribonucleotide synthase: purK (MGG13_04180).
7) 5-Carboxyamino-1-(5-phospho-D-ribosyl)imidazole <=> 1-(5-Phospho-D-ribosyl)-5-amino-4-imidazolecarboxylate (R07405, EC 5.4.99.18). Catalysed by 5-(carboxyamino)imidazole ribonucleotide mutase: purE (MGG13_04175).
8) 1-(5-Phospho-D-ribosyl)-5-amino-4-imidazolecarboxylate <=> 1-(5'-Phosphoribosyl)-5-amino-4-(N-succinocarboxamide)-imidazole. ATP + 1-(5-Phospho-D-ribosyl)-5-amino-4-imidazolecarboxylate + L-Aspartate <=> ADP + Orthophosphate + 1-(5'-Phosphoribosyl)-5-amino-4-(N-succinocarboxamide)-imidazole (R04591, EC 6.3.2.6). Catalysed by phosphoribosylaminoimidazole-succinocarboxamide synthase: MGG13_04185.
9) 1-(5'-Phosphoribosyl)-5-amino-4-(N-succinocarboxamide)-imidazole <=> 1-(5'-Phosphoribosyl)-5-amino-4-imidazolecarboxamide. 1-(5'-Phosphoribosyl)-5-amino-4-(N-succinocarboxamide)-imidazole <=> Fumarate + 1-(5'-Phosphoribosyl)-5-amino-4-imidazolecarboxamide (R04559, EC 4.3.2.2). Catalysed by adenylosuccinate lyase: purB (MGG13_09225).
10) 1-(5'-Phosphoribosyl)-5-amino-4-imidazolecarboxamide => 1-(5'-Phosphoribosyl)-5-formamido-4-imidazolecarboxamide. 10-Formyltetrahydrofolate + 1-(5'-Phosphoribosyl)-5-amino-4-imidazolecarboxamide <=> Tetrahydrofolate + 1-(5'-Phosphoribosyl)-5-formamido-4-imidazolecarboxamide (R04560, EC 2.1.2.3). Catalysed by phosphoribosylaminoimidazolecarboxamide formyltransferase / IMP cyclohydrolase: purH (MGG13_04220).
11) 1-(5'-Phosphoribosyl)-5-formamido-4-imidazolecarboxamide <=> IMP. IMP + H2O <=> 1-(5'-Phosphoribosyl)-5-formamido-4-imidazolecarboxamide (R01127, EC 3.5.4.10). Catalysed by phosphoribosylaminoimidazolecarboxamide formyltransferase / IMP cyclohydrolase: purH.

Guanine ribonucleotide biosynthesis, IMP => GDP,GTP (module M00050, complete in this genome)
1) IMP => Xanthosine 5'-phosphate. IMP + NAD+ + H2O <=> Xanthosine 5'-phosphate + NADH + H+ (R01130, EC 1.1.1.205). Catalysed by IMP dehydrogenase: guaB (MGG13_11150).
2) Xanthosine 5'-phosphate => GMP. ATP + Xanthosine 5'-phosphate + Ammonia <=> AMP + Diphosphate + GMP (R01230, EC 6.3.5.2). Catalysed by GMP synthase (glutamine-hydrolysing): guaA (MGG13_11145). Alternatively: ATP + Xanthosine 5'-phosphate + L-Glutamine + H2O <=> AMP + Diphosphate + GMP + L-Glutamate (R01231, EC 6.3.5.2). Catalysed by GMP synthase (glutamine-hydrolysing): guaA.
3) GMP <=> GDP. ATP + GMP <=> ADP + GDP (R00332, EC 2.7.4.8). Catalysed by guanylate kinase: gmk (MGG13_04730).
4) GDP <=> GTP. ATP + GDP <=> ADP + GTP (R00330, EC 2.7.4.6). Catalysed by nucleoside-diphosphate kinase: ndk (MGG13_06465).

Adenine ribonucleotide biosynthesis, IMP => ADP,ATP (module M00049, complete in this genome)
1) IMP => N6-(1,2-Dicarboxyethyl)-AMP. GTP + IMP + L-Aspartate <=> GDP + Orthophosphate + N6-(1,2-Dicarboxyethyl)-AMP (R01135, EC 6.3.4.4). Catalysed by adenylosuccinate synthase: MGG13_00090.
2) N6-(1,2-Dicarboxyethyl)-AMP => AMP. N6-(1,2-Dicarboxyethyl)-AMP <=> Fumarate + AMP (R01083, EC 4.3.2.2). Catalysed by adenylosuccinate lyase: purB.
3) AMP <=> ADP. ATP + AMP <=> 2 ADP (R00127, EC 2.7.4.3). Catalysed by adenylate kinase: MGG13_01215.
4) ADP <=> ATP. ATP + NDP <=> ADP + Nucleoside triphosphate (R00331, EC 2.7.4.6). Catalysed by nucleoside-diphosphate kinase: ndk.

Deoxyribonucleotide biosynthesis, ADP/GDP/CDP/UDP => dATP/dGTP/dCTP/dUTP (module M00053, complete in this genome)
1) ADP => dADP. dADP + Thioredoxin disulfide + H2O <=> Thioredoxin + ADP (R02017, EC 1.17.4.1). Catalysed by ribonucleoside-diphosphate reductase alpha chain: nrdE (MGG13_03110); ribonucleoside-diphosphate reductase beta chain: nrdF (MGG13_03115).
2) dADP <=> dATP. ATP + dADP <=> ADP + dATP (R01137, EC 2.7.4.6). Catalysed by nucleoside-diphosphate kinase: ndk.
3) New starting compound: GDP => dGDP. dGDP + Thioredoxin disulfide + H2O <=> GDP + Thioredoxin (R02019, EC 1.17.4.1). Catalysed by ribonucleoside-diphosphate reductase alpha chain: nrdE; ribonucleoside-diphosphate reductase beta chain: nrdF.
4) dGDP <=> dGTP. ATP + dGDP <=> ADP + dGTP (R01857, EC 2.7.4.6). Catalysed by nucleoside-diphosphate kinase: ndk.
5) New starting compound: CDP => dCDP. dCDP + Thioredoxin disulfide + H2O <=> Thioredoxin + CDP (R02024, EC 1.17.4.1). Catalysed by ribonucleoside-diphosphate reductase alpha chain: nrdE; ribonucleoside-diphosphate reductase beta chain: nrdF.
6) dCDP => dCTP. ATP + dCDP <=> ADP + dCTP (R02326, EC 2.7.4.6). Catalysed by nucleoside-diphosphate kinase: ndk.
7) New starting compound: UDP => dUDP. dUDP + Thioredoxin disulfide + H2O <=> Thioredoxin + UDP (R02018, EC 1.17.4.1). Catalysed by ribonucleoside-diphosphate reductase alpha chain: nrdE; ribonucleoside-diphosphate reductase beta chain: nrdF.
8) dUDP => dUTP. ATP + dUDP <=> ADP + dUTP (R02331, EC 2.7.4.6). Catalysed by nucleoside-diphosphate kinase: ndk.

Further reactions
Adenosine => Inosine. Adenosine + H2O <=> Inosine + Ammonia (R01560, EC 3.5.4.4). Catalysed by purine-nucleoside/S-methyl-5'-thioadenosine phosphorylase / adenosine deaminase: pgeF (MGG13_04585).
Inosine <=> Hypoxanthine. Inosine + Orthophosphate <=> Hypoxanthine + alpha-D-Ribose 1-phosphate (R01863, EC 2.4.2.1). Catalysed by purine-nucleoside phosphorylase: deoD (MGG13_00725); purine-nucleoside/S-methyl-5'-thioadenosine phosphorylase / adenosine deaminase: pgeF.
Guanosine <=> Guanine. Guanosine + Orthophosphate <=> Guanine + alpha-D-Ribose 1-phosphate (R02147, EC 2.4.2.1). Catalysed by purine-nucleoside phosphorylase: deoD; purine-nucleoside/S-methyl-5'-thioadenosine phosphorylase / adenosine deaminase: pgeF.
D-Ribose 5-phosphate => 5-Phospho-alpha-D-ribose 1-diphosphate. ATP + D-Ribose 5-phosphate <=> AMP + 5-Phospho-alpha-D-ribose 1-diphosphate (R01049, EC 2.7.6.1). Catalysed by ribose-phosphate pyrophosphokinase: MGG13_10885.
1-(5'-Phosphoribosyl)-5-amino-4-imidazolecarboxamide <=> 5-Amino-4-imidazolecarboxyamide. 1-(5'-Phosphoribosyl)-5-amino-4-imidazolecarboxamide + Diphosphate <=> 5-Amino-4-imidazolecarboxyamide + 5-Phospho-alpha-D-ribose 1-diphosphate (R04378, EC 2.4.2.7). Catalysed by adenine phosphoribosyltransferase: MGG13_07345.
Hypoxanthine => IMP. IMP + Diphosphate <=> Hypoxanthine + 5-Phospho-alpha-D-ribose 1-diphosphate (R01132, EC 2.4.2.8). Catalysed by hypoxanthine phosphoribosyltransferase: hpt (MGG13_10835).
Adenine <=> Deoxyadenosine. Deoxyadenosine + Orthophosphate <=> Adenine + 2-Deoxy-D-ribose 1-phosphate (R02557, EC 2.4.2.1). Catalysed by purine-nucleoside phosphorylase: deoD.
Deoxyadenosine => dAMP. ATP + Deoxyadenosine <=> ADP + dAMP (R02089, EC 2.7.1.76). Catalysed by deoxyadenosine/deoxycytidine kinase: MGG13_10450.
dAMP <=> dADP. ATP + dAMP <=> ADP + dADP (R01547, EC 2.7.4.3). Catalysed by adenylate kinase: MGG13_01215.
Deoxyinosine <=> Hypoxanthine. Deoxyinosine + Orthophosphate <=> Hypoxanthine + 2-Deoxy-D-ribose 1-phosphate (R02748, EC 2.4.2.1). Catalysed by purine-nucleoside phosphorylase: deoD.
AMP <=> Adenine. AMP + Diphosphate <=> Adenine + 5-Phospho-alpha-D-ribose 1-diphosphate (R00190, EC 2.4.2.7). Catalysed by adenine phosphoribosyltransferase: MGG13_07345.
Adenosine <=> Adenine. Adenosine + Orthophosphate <=> Adenine + alpha-D-Ribose 1-phosphate (R01561, EC 2.4.2.1). Catalysed by purine-nucleoside phosphorylase: deoD; purine-nucleoside/S-methyl-5'-thioadenosine phosphorylase / adenosine deaminase: pgeF.
Xanthine => Xanthosine 5'-phosphate. Xanthosine 5'-phosphate + Diphosphate <=> Xanthine + 5-Phospho-alpha-D-ribose 1-diphosphate (R02142, EC 2.4.2.22, 2.4.2.8). Catalysed by hypoxanthine phosphoribosyltransferase: hpt; xanthine phosphoribosyltransferase: xpt (MGG13_11160).
Xanthosine <=> Xanthine. Xanthosine + Orthophosphate <=> Xanthine + alpha-D-Ribose 1-phosphate (R02297, EC 2.4.2.1). Catalysed by purine-nucleoside phosphorylase: deoD.
ATP => dATP. ATP + Formate <=> dATP + CO2 + H2O (R11634, EC 1.1.98.6). Catalysed by ribonucleoside-triphosphate reductase (formate): nrdD (MGG13_05345).
GMP => IMP. IMP + Ammonia + NADP+ <=> GMP + NADPH + H+ (R01134, EC 1.7.1.7). Catalysed by GMP reductase: guaC (MGG13_05855).
Guanine => GMP. GMP + Diphosphate <=> Guanine + 5-Phospho-alpha-D-ribose 1-diphosphate (R01229, EC 2.4.2.22, 2.4.2.8). Catalysed by hypoxanthine phosphoribosyltransferase: hpt; xanthine phosphoribosyltransferase: xpt.
dGTP => dGMP. dGTP + H2O <=> dGMP + Diphosphate (R01855, EC 3.6.1.-). Catalysed by XTP/dITP diphosphohydrolase: MGG13_07575.
Deoxyguanosine <=> dGMP. ATP + Deoxyguanosine <=> ADP + dGMP (R01967, EC 2.7.1.113). Catalysed by deoxyguanosine kinase: MGG13_10445.
dGMP <=> dGDP. ATP + dGMP <=> ADP + dGDP (R02090, EC 2.7.4.8). Catalysed by guanylate kinase: gmk.
N6-Succino-2-amino-2'-deoxyadenylate => dZMP. N6-Succino-2-amino-2'-deoxyadenylate <=> dZMP + Fumarate (R12851, EC 4.3.2.2). Catalysed by adenylosuccinate lyase: purB.
dZMP => dZDP. dZMP + ATP <=> dZDP + ADP (R12852, EC 2.7.4.8). Catalysed by guanylate kinase: gmk.
dZDP => dZTP. dZDP + ATP <=> dZTP + ADP (R12853, EC 2.7.4.6). Catalysed by nucleoside-diphosphate kinase: ndk.
Deoxyguanosine <=> Guanine. Deoxyguanosine + Orthophosphate <=> Guanine + 2-Deoxy-D-ribose 1-phosphate (R01969, EC 2.4.2.1). Catalysed by purine-nucleoside phosphorylase: deoD.
GTP => Guanosine 3'-diphosphate 5'-triphosphate. ATP + GTP <=> AMP + Guanosine 3'-diphosphate 5'-triphosphate (R00429, EC 2.7.6.5). Catalysed by GTP diphosphokinase / guanosine-3',5'-bis(diphosphate) 3'-diphosphatase: MGG13_07340; GTP pyrophosphokinase: MGG13_02805, MGG13_03860.
Guanosine 3'-diphosphate 5'-triphosphate <=> Guanosine 3',5'-bis(diphosphate). Guanosine 3'-diphosphate 5'-triphosphate + H2O <=> Guanosine 3',5'-bis(diphosphate) + Orthophosphate (R03409, EC 3.6.1.11, 3.6.1.40). Catalysed by exopolyphosphatase / guanosine-5'-triphosphate,3'-diphosphate pyrophosphatase: MGG13_08705.
Guanosine 3',5'-bis(diphosphate) <=> GDP. Guanosine 3',5'-bis(diphosphate) + H2O <=> GDP + Diphosphate (R00336, EC 3.1.7.2). Catalysed by GTP diphosphokinase / guanosine-3',5'-bis(diphosphate) 3'-diphosphatase: MGG13_07340.
GTP => dGTP. GTP + Formate <=> dGTP + CO2 + H2O (R11633, EC 1.1.98.6). Catalysed by ribonucleoside-triphosphate reductase (formate): nrdD.
IDP <=> ITP. ATP + IDP <=> ADP + ITP (R00722, EC 2.7.4.6). Catalysed by nucleoside-diphosphate kinase: ndk.
ITP => IMP. ITP + H2O <=> IMP + Diphosphate (R00720, EC 3.6.1.66). Catalysed by XTP/dITP diphosphohydrolase: MGG13_07575.
ADP-ribose => D-Ribose 5-phosphate. ADP-ribose + H2O <=> AMP + D-Ribose 5-phosphate (R01054, EC 3.6.1.13, 3.6.1.-). Catalysed by ADP-ribose diphosphatase: MGG13_06615.
alpha-D-Ribose 1-phosphate <=> D-Ribose 5-phosphate (R01057, EC 5.4.2.2, 5.4.2.7). Catalysed by phosphoglucomutase: MGG13_04685; phosphopentomutase: deoB (MGG13_10130).
XTP => Xanthosine 5'-phosphate. XTP + H2O <=> Xanthosine 5'-phosphate + Diphosphate (R02720, EC 3.6.1.66). Catalysed by XTP/dITP diphosphohydrolase: MGG13_07575.
dIDP <=> dITP. ATP + dIDP <=> ADP + dITP (R03530, EC 2.7.4.6). Catalysed by nucleoside-diphosphate kinase: ndk.
dITP => 2'-Deoxyinosine 5'-phosphate. dITP + H2O <=> 2'-Deoxyinosine 5'-phosphate + Diphosphate (R03531, EC 3.6.1.66). Catalysed by XTP/dITP diphosphohydrolase: MGG13_07575.
2',3'-Cyclic AMP => 3'-AMP. 2',3'-Cyclic AMP + H2O <=> 3'-AMP (R03537, EC 3.1.4.16). Catalysed by 2',3'-cyclic-nucleotide 2'-phosphodiesterase / 3'-nucleotidase: MGG13_09135; 2',3'-cyclic-nucleotide 2'-phosphodiesterase: MGG13_05360.
3'-AMP => Adenosine. 3'-AMP + H2O <=> Adenosine + Orthophosphate (R01562, EC 3.1.3.6). Catalysed by 2',3'-cyclic-nucleotide 2'-phosphodiesterase / 3'-nucleotidase: MGG13_09135.
2',3'-Cyclic GMP => Guanosine 3'-phosphate. 2',3'-Cyclic GMP + H2O <=> Guanosine 3'-phosphate (R05135, EC 3.1.4.16). Catalysed by 2',3'-cyclic-nucleotide 2'-phosphodiesterase / 3'-nucleotidase: MGG13_09135; 2',3'-cyclic-nucleotide 2'-phosphodiesterase: MGG13_05360.
Guanosine 3'-phosphate => Guanosine. Guanosine 3'-phosphate + H2O <=> Guanosine + Orthophosphate (R02148, EC 3.1.3.6). Catalysed by 2',3'-cyclic-nucleotide 2'-phosphodiesterase / 3'-nucleotidase: MGG13_09135.

Modules complete in this genome
De novo purine biosynthesis, PRPP + glutamine => IMP (M00048)
Adenine ribonucleotide biosynthesis, IMP => ADP,ATP (M00049)
Guanine ribonucleotide biosynthesis, IMP => GDP,GTP (M00050)
Deoxyribonucleotide biosynthesis, ADP/GDP/CDP/UDP => dATP/dGTP/dCTP/dUTP (M00053)
PRPP biosynthesis, ribose-5P => PRPP (M00005)
